XMP biosynthesis via de novo pathway in Desulfobacula toluolica Tol2

Class: Purine metabolism. Proteins placed by automatic annotation (unreviewed entries).

Sub-pathway: XMP from IMP
Step 1 of 1: IMP dehydrogenase (EC 1.1.1.205). Genes: guaB (TOL2_C21180, K0N8P1)
  IMP + NAD(+) + H2O = XMP + NADH + H(+) [RHEA:11708]
